Hydrogen sulfide biosynthesis in Dermacoccus nishinomiyaensis

Class: Sulfur metabolism. Proteins placed by automatic annotation (unreviewed entries).

Sub-pathway: sulfite from sulfate
Step 2 of 3: adenylyl-sulfate kinase (EC 2.7.1.25). Genes: cysC (HX89_09470, A0A075JIK5)
  adenosine 5'-phosphosulfate + ATP = 3'-phosphoadenylyl sulfate + ADP + H(+) [RHEA:24152]
